AGORA2 Lachnospiraceae nov ERR2230114: Unassigned
Organism: Lachnospiraceae nov ERR2230114
3 reactions and 4 genes.
Reactions are grouped by the subsystem they have in other AGORA2 strains.

1. Oxaloacetate Decarboxylase, EC 1.1.1.38, 1.1.1.40, 4.1.1.-, 4.1.1.3
   H+ + Oxaloacetate -> CO2 + Pyruvate  (cytoplasm)
   Genes: ERR2230114.contigs.RAST.CDS.1742 or ERR2230114.contigs.RAST.CDS.1744 or ERR2230114.contigs.RAST.CDS.1743
   KEGG R00219; MetaNetX MNXR102097

2. Isocitrate:NADP+ Oxidoreductase (Decarboxylating) Ec:1.1.1.42
   Isocitrate + NADP+ <-> oxalatosuccinate(3-) + H+ + NADPH  (cytoplasm)
   Genes: ERR2230114.contigs.RAST.CDS.1816
   KEGG R01899; MetaNetX MNXR105340

3. Oxalosuccinate:NADP+ Oxidoreductase (Decarboxylating) Ec:1.1.1.42
   oxalatosuccinate(3-) + H+ -> 2-Oxoglutarate + CO2  (cytoplasm)
   Genes: ERR2230114.contigs.RAST.CDS.1816
   KEGG R00268; MetaNetX MNXR105305

Genes: ERR2230114.contigs.RAST.CDS.1742, ERR2230114.contigs.RAST.CDS.1744, ERR2230114.contigs.RAST.CDS.1743, ERR2230114.contigs.RAST.CDS.1816